Arginine and proline metabolism - Myotis davidii (David's myotis)
KEGG pathway myd00330
Organism: Myotis davidii (David's myotis) (Eukaryotes > Animals > Mammals > Chiroptera)
Derived from the reference map by orthology, which does not show that the pathway is active here.
Class: Metabolism > Amino acid metabolism

Proline metabolism (module M00972, complete in this genome):
(1) L-Ornithine <=> L-Glutamate 5-semialdehyde. L-Ornithine + 2-Oxoglutarate <=> L-Glutamate 5-semialdehyde + L-Glutamate (R00667, EC 2.6.1.13). Catalysed by ornithine--oxo-acid transaminase: OAT (102754475).
(2) L-Glutamate 5-semialdehyde <=> (S)-1-Pyrroline-5-carboxylate. L-Glutamate 5-semialdehyde <=> (S)-1-Pyrroline-5-carboxylate + H2O (R03314). Non-enzymatic.
(3) (S)-1-Pyrroline-5-carboxylate <=> L-Proline. L-Proline + NAD+ <=> (S)-1-Pyrroline-5-carboxylate + NADH + H+ (R01248, EC 1.5.1.2). Catalysed by pyrroline-5-carboxylate reductase: PYCR1 (102759407), PYCR2 (102766623). Alternatively: L-Proline + NADP+ <=> (S)-1-Pyrroline-5-carboxylate + NADPH + H+ (R01251, EC 1.5.1.2). Catalysed by pyrroline-5-carboxylate reductase: PYCR1, PYCR2.
(4) L-Proline => (S)-1-Pyrroline-5-carboxylate. L-Proline + Quinone <=> (S)-1-Pyrroline-5-carboxylate + Hydroquinone (R01253, EC 1.5.5.2). Catalysed by proline dehydrogenase: PRODH (102775159).

Creatine pathway (module M00047, complete in this genome):
(1) L-Arginine <=> Guanidinoacetate. L-Arginine + Glycine <=> L-Ornithine + Guanidinoacetate (R00565, EC 2.1.4.1). Catalysed by glycine amidinotransferase: GATM (102770940).
(2) Guanidinoacetate => Creatine. S-Adenosyl-L-methionine + Guanidinoacetate <=> S-Adenosyl-L-homocysteine + Creatine (R01883, EC 2.1.1.2). Catalysed by guanidinoacetate N-methyltransferase: GAMT (102765033).
(3) Creatine => Phosphocreatine. ATP + Creatine <=> ADP + Phosphocreatine (R01881, EC 2.7.3.2). Catalysed by creatine kinase: CKMT1B (102751779), CKMT2 (102755424), CKB (102768923); creatine kinase M-type: CKM (102757599).
(4) Phosphocreatine => Creatinine. Phosphocreatine <=> Creatinine + Orthophosphate (R07420). Non-enzymatic.

Proline biosynthesis, glutamate => proline (module M00015, complete in this genome):
(1) L-Glutamate => L-Glutamyl 5-phosphate. ATP + L-Glutamate <=> ADP + L-Glutamyl 5-phosphate (R00239, EC 2.7.2.11). Catalysed by delta-1-pyrroline-5-carboxylate synthetase: ALDH18A1 (102753368).
(2) L-Glutamyl 5-phosphate => L-Glutamate 5-semialdehyde. L-Glutamate 5-semialdehyde + Orthophosphate + NADP+ <=> L-Glutamyl 5-phosphate + NADPH + H+ (R03313, EC 1.2.1.41). Catalysed by delta-1-pyrroline-5-carboxylate synthetase: ALDH18A1.
(3) L-Glutamate 5-semialdehyde <=> (S)-1-Pyrroline-5-carboxylate. L-Glutamate 5-semialdehyde <=> (S)-1-Pyrroline-5-carboxylate + H2O (R03314). Non-enzymatic.
(4) (S)-1-Pyrroline-5-carboxylate <=> L-Proline. Reaction R01251 (PYCR1, PYCR2), as in step 3 of module M00972.

Polyamine biosynthesis, arginine => ornithine => putrescine (module M00134, complete in this genome):
(1) L-Arginine => L-Ornithine. L-Arginine + H2O <=> L-Ornithine + Urea (R00551, EC 3.5.3.1). Catalysed by arginase: ARG1 (102757784), ARG2 (102765592).
(2) L-Ornithine => Putrescine. L-Ornithine <=> Putrescine + CO2 (R00670, EC 4.1.1.17). Catalysed by ornithine decarboxylase: ODC1 (102761690), 102772408, 107182155.

GABA biosynthesis, eukaryotes, putrescine => GABA (module M00135, complete in this genome):
(1) Putrescine => N-Acetylputrescine. Reaction R01156. No gene is listed for this step.
(2) N-Acetylputrescine => N4-Acetylaminobutanal. N-Acetylputrescine + H2O + Oxygen <=> N4-Acetylaminobutanal + Ammonia + Hydrogen peroxide (R04025, EC 1.4.3.4). Catalysed by monoamine oxidase: MAOB (102765926), MAOA (102766211).
(3) N4-Acetylaminobutanal => 4-Acetamidobutanoate. N4-Acetylaminobutanal + NAD+ + H2O <=> 4-Acetamidobutanoate + NADH + H+ (R05050, EC 1.2.1.3). Catalysed by aldehyde dehydrogenase (NAD+): ALDH2 (102755288), ALDH16A1 (102763606), ALDH3A2 (102769497), ALDH1B1 (102774541); aldehyde dehydrogenase family 9 member A1: ALDH9A1 (102768395); aldehyde dehydrogenase family 7 member A1: ALDH7A1 (102754535).
(4) 4-Acetamidobutanoate => 4-Aminobutanoate. Reaction R01987. No gene is listed for this step.

Polyamine biosynthesis, arginine => agmatine => putrescine => spermidine (module M00133, partly present):
(1) L-Arginine => Agmatine. L-Arginine <=> Agmatine + CO2 (R00566, EC 4.1.1.19). Catalysed by arginine decarboxylase: AZIN2 (102757206).
(2) Agmatine => Putrescine. Reaction R01157. No gene is listed for this step.
(3) New starting compound: S-Adenosyl-L-methionine => S-Adenosylmethioninamine. S-Adenosyl-L-methionine + H+ <=> S-Adenosylmethioninamine + CO2 (R00178, EC 4.1.1.50). Catalysed by S-adenosylmethionine decarboxylase: AMD1 (102754984), 102757839.
(4) S-Adenosylmethioninamine + Putrescine => Spermidine. S-Adenosylmethioninamine + Putrescine <=> 5'-Methylthioadenosine + Spermidine (R01920, EC 2.5.1.16). Catalysed by spermidine synthase: SRM (102764650).

Further reactions:
L-Glutamate 5-semialdehyde => L-Glutamate. L-Glutamate 5-semialdehyde + NADP+ + H2O <=> L-Glutamate + NADPH + H+ (R13148, EC 1.2.1.88). Catalysed by 1-pyrroline-5-carboxylate dehydrogenase: ALDH4A1 (102773076).
L-Arginine => N(omega)-Hydroxyarginine. L-Arginine + Oxygen + NADPH + H+ <=> N(omega)-Hydroxyarginine + NADP+ + H2O (R00558, EC 1.14.13.39). Catalysed by nitric-oxide synthase, brain: NOS1 (102763635); nitric-oxide synthase, inducible: NOS2 (102768087); nitric-oxide synthase, endothelial: NOS3 (102764374).
N(omega)-Hydroxyarginine => Nitric oxide. NADPH + 2 N(omega)-Hydroxyarginine + 2 Oxygen + H+ <=> NADP+ + 2 Nitric oxide + 2 L-Citrulline + 2 H2O (R00111, EC 1.14.13.39). Catalysed by nitric-oxide synthase, brain: NOS1; nitric-oxide synthase, inducible: NOS2; nitric-oxide synthase, endothelial: NOS3.
4-Guanidinobutanoate <=> 4-Aminobutanoate. 4-Guanidinobutanoate + H2O <=> 4-Aminobutanoate + Urea (R01990, EC 3.5.3.7). Catalysed by taurocyamine/4-guanidinobutanoate/3-guanidinopropanoate hydrolase: AGMAT (102759206).
4-Aminobutanoate => 4-Guanidinobutanoate. L-Arginine + 4-Aminobutanoate <=> L-Ornithine + 4-Guanidinobutanoate (R01989, EC 2.1.4.1). Catalysed by glycine amidinotransferase: GATM.
4-Aminobutanoate <=> Homocarnosine. ATP + L-Histidine + 4-Aminobutanoate <=> ADP + Orthophosphate + Homocarnosine (R01991, EC 6.3.2.11). Catalysed by carnosine synthase: CARNS1 (102764108).
4-Aminobutanoate => Homocarnosine. Homocarnosine + H2O <=> 4-Aminobutanoate + L-Histidine (R01992, EC 3.4.13.18, 3.4.13.20). Catalysed by beta-Ala-His dipeptidase: CNDP1 (102767022); cytosolic nonspecific dipeptidase: CNDP2 (102767302).
Putrescine => 4-Aminobutyraldehyde. Putrescine + Oxygen + H2O <=> 4-Aminobutyraldehyde + Ammonia + Hydrogen peroxide (R01151, EC 1.4.3.22). Catalysed by diamine oxidase: 102751704, 102773146.
4-Aminobutyraldehyde => 4-Aminobutanoate. 4-Aminobutyraldehyde + NADP+ + H2O <=> 4-Aminobutanoate + NADPH + H+ (R01986, EC 1.2.1.3). Catalysed by aldehyde dehydrogenase (NAD+): ALDH2, ALDH16A1, ALDH3A2, ALDH1B1; aldehyde dehydrogenase family 9 member A1: ALDH9A1; aldehyde dehydrogenase family 7 member A1: ALDH7A1.
4-Aminobutyraldehyde => 4-Aminobutanoate. 4-Aminobutyraldehyde + NAD+ + H2O <=> 4-Aminobutanoate + NADH + H+ (R02549, EC 1.2.1.3). Catalysed by aldehyde dehydrogenase (NAD+): ALDH2, ALDH16A1, ALDH3A2, ALDH1B1; aldehyde dehydrogenase family 9 member A1: ALDH9A1; aldehyde dehydrogenase family 7 member A1: ALDH7A1.
Putrescine => N-Acetylputrescine. Acetyl-CoA + Putrescine <=> CoA + N-Acetylputrescine (R01154, EC 2.3.1.57). Catalysed by diamine N-acetyltransferase: SAT2 (102758257), SAT1 (102763504), 102770991.
S-Adenosylmethioninamine + Spermidine => Spermine. S-Adenosylmethioninamine + Spermidine <=> 5'-Methylthioadenosine + Spermine (R02869, EC 2.5.1.22). Catalysed by spermine synthase: SMS (102760281).
Spermine => Spermidine. Spermine + Oxygen + H2O <=> Spermidine + 3-Aminopropanal + Hydrogen peroxide (R09076, EC 1.5.3.16). Catalysed by spermine oxidase: SMOX (102768889).
L-Glutamate 5-semialdehyde => L-Glutamate. L-Glutamate 5-semialdehyde + NAD+ + H2O <=> L-Glutamate + NADH + H+ (R00245, EC 1.2.1.88). Catalysed by 1-pyrroline-5-carboxylate dehydrogenase: ALDH4A1.
(S)-1-Pyrroline-5-carboxylate => L-Glutamate. (S)-1-Pyrroline-5-carboxylate + NAD+ + 2 H2O <=> L-Glutamate + NADH + H+ (R00707, EC 1.2.1.88). Catalysed by 1-pyrroline-5-carboxylate dehydrogenase: ALDH4A1.
L-Proline => Hydroxyproline. L-Proline + 2-Oxoglutarate + Oxygen <=> Hydroxyproline + Succinate + CO2 (R01252, EC 1.14.11.2). Catalysed by prolyl 4-hydroxylase: P4HA2 (102767574), P4HA3 (102771133), P4HA1 (102775235).
Hydroxyproline => L-1-Pyrroline-3-hydroxy-5-carboxylate. Hydroxyproline + Quinone <=> L-1-Pyrroline-3-hydroxy-5-carboxylate + Hydroquinone (R03295, EC 1.5.5.3). Catalysed by hydroxyproline dehydrogenase: PRODH2 (102760255).
L-1-Pyrroline-3-hydroxy-5-carboxylate => Hydroxyproline. Hydroxyproline + NAD+ <=> L-1-Pyrroline-3-hydroxy-5-carboxylate + NADH + H+ (R03291, EC 1.5.1.2). Catalysed by pyrroline-5-carboxylate reductase: PYCR1, PYCR2.
L-1-Pyrroline-3-hydroxy-5-carboxylate => Hydroxyproline. Hydroxyproline + NADP+ <=> L-1-Pyrroline-3-hydroxy-5-carboxylate + NADPH + H+ (R03293, EC 1.5.1.2). Catalysed by pyrroline-5-carboxylate reductase: PYCR1, PYCR2.
L-4-Hydroxyglutamate semialdehyde => L-erythro-4-Hydroxyglutamate. L-erythro-4-Hydroxyglutamate + NADH + H+ <=> L-4-Hydroxyglutamate semialdehyde + NAD+ + H2O (R05051, EC 1.2.1.88). Catalysed by 1-pyrroline-5-carboxylate dehydrogenase: ALDH4A1.
L-erythro-4-Hydroxyglutamate => (4R)-4-Hydroxy-2-oxoglutarate. L-erythro-4-Hydroxyglutamate + 2-Oxoglutarate <=> (4R)-4-Hydroxy-2-oxoglutarate + L-Glutamate (R05052, EC 2.6.1.1). Catalysed by aspartate aminotransferase, cytoplasmic: GOT1L1 (102758930), GOT1 (102763852); aspartate aminotransferase, mitochondrial: GOT2 (102771748).
(4R)-4-Hydroxy-2-oxoglutarate => Glyoxylate + Pyruvate. (4R)-4-Hydroxy-2-oxoglutarate <=> Pyruvate + Glyoxylate (R00471, EC 4.1.3.16). Catalysed by 4-hydroxy-2-oxoglutarate aldolase: HOGA1 (102768587).
L-1-Pyrroline-3-hydroxy-5-carboxylate => L-erythro-4-Hydroxyglutamate. L-1-Pyrroline-3-hydroxy-5-carboxylate + NAD+ + 2 H2O <=> L-erythro-4-Hydroxyglutamate + NADH + H+ (R04444, EC 1.2.1.88). Catalysed by 1-pyrroline-5-carboxylate dehydrogenase: ALDH4A1.
L-1-Pyrroline-3-hydroxy-5-carboxylate => L-erythro-4-Hydroxyglutamate. L-1-Pyrroline-3-hydroxy-5-carboxylate + NADP+ + 2 H2O <=> L-erythro-4-Hydroxyglutamate + NADPH + H+ (R04445, EC 1.2.1.88). Catalysed by 1-pyrroline-5-carboxylate dehydrogenase: ALDH4A1.
D-Proline => 1-Pyrroline-2-carboxylate. D-Proline + Oxygen <=> 1-Pyrroline-2-carboxylate + Hydrogen peroxide (R02894, EC 1.4.3.3). Catalysed by D-amino-acid oxidase: DAO (102759757).
Peptide => L-Proline. Peptide + H2O <=> L-Proline + Peptide (R00135, EC 3.4.11.5). Catalysed by cytosol aminopeptidase: LAP3 (102770633).
trans-3-Hydroxy-L-proline => 1-Pyrroline-2-carboxylate. trans-3-Hydroxy-L-proline <=> 1-Pyrroline-2-carboxylate + H2O (R04374, EC 4.2.1.77). Catalysed by trans-L-3-hydroxyproline dehydratase: L3HYPDH (102751344).

Compounds on the reference map, across all species:
Peptide; S-Adenosyl-L-methionine; Pyruvate; L-Glutamate; Glyoxylate; L-Arginine; L-Ornithine; Urea; Putrescine; L-Proline; Agmatine; Sarcosine; p-Coumaroyl-CoA; Creatine; Spermidine; 4-Aminobutanoate; Feruloyl-CoA; 5-Aminopentanoate; N-Carbamoylputrescine; L-Aspartate 4-semialdehyde; Nitric oxide; 4-Aminobutyraldehyde; Guanidinoacetate; Spermine; D-Proline; Creatinine; Homocarnosine; 1,3-Diaminopropane; 4-Guanidinobutanoate; N-Carbamoylsarcosine; 5-Amino-2-oxopentanoic acid; S-Adenosylmethioninamine; Hydroxyproline; L-Glutamate 5-semialdehyde; N-Acetyl-L-glutamate 5-semialdehyde; Nopaline; Phosphocreatine; N-Methylhydantoin; 4-Guanidinobutanal; N-Acetylputrescine; 4-Acetamidobutanoate; 4-Guanidinobutanamide; Phosphoguanidinoacetate; L-Glutamyl 5-phosphate; N2-Succinyl-L-arginine; Norspermidine; N2-Succinyl-L-ornithine; 1-Pyrroline-2-carboxylate; 5-Guanidino-2-oxopentanoate; (S)-1-Pyrroline-5-carboxylate; Octopine; L-1-Pyrroline-3-hydroxy-5-carboxylate; trans-3-Hydroxy-L-proline; N-Succinyl-L-glutamate; N-Succinyl-L-glutamate 5-semialdehyde; N(omega)-Hydroxyarginine; N4-Acetylaminobutanal; L-4-Hydroxyglutamate semialdehyde; L-Arginine phosphate; (4R)-4-Hydroxy-2-oxoglutarate; L-erythro-4-Hydroxyglutamate; Feruloylputrescine; gamma-L-Glutamylputrescine; gamma-Glutamyl-gamma-aminobutyraldehyde; 4-(L-gamma-Glutamylamino)butanoate; Carboxyspermidine; Carboxynorspermidine; p-Coumaroylputrescine; cis-3-Hydroxy-L-proline; N1-(3-Aminopropyl)agmatine; N1-[(S)-3-amino-3-carboxypropyl]agmatine

Modules complete in this genome:
Polyamine biosynthesis, arginine => ornithine => putrescine (M00134)
GABA biosynthesis, eukaryotes, putrescine => GABA (M00135)
Creatine pathway (M00047)
Proline biosynthesis, glutamate => proline (M00015)
Proline degradation, proline => glutamate (M00970)
Proline metabolism (M00972)

Related pathways:
Citrate cycle (TCA cycle); Arginine biosynthesis; Alanine, aspartate and glutamate metabolism; Glycine, serine and threonine metabolism; Cysteine and methionine metabolism; Lysine degradation; beta-Alanine metabolism; D-Amino acid metabolism; Glutathione metabolism; Glyoxylate and dicarboxylate metabolism; Butanoate metabolism; Pantothenate and CoA biosynthesis
